One subsystem of AGORA2 Fusobacterium mortiferum ATCC 9817, a genome-scale metabolic model of Fusobacterium mortiferum ATCC 9817, version 2.01: 22 reactions and 14 genes.

1. alkaline phosphatase (Dihydroneopterin), EC 3.1.3.1
   7,8-dihydroneopterin 3-triphosphate(4-) + 3 H2O => Dihydroneopterin + 2 H+ + 3 phosphate  (cytosol)

2. dihydroneopterin aldolase, EC 4.1.2.25
   Dihydroneopterin => 2-Amino-4-hydroxy-6-hydroxymethyl-7,8-dihydropteridine + glycolaldehyde  (cytosol)
   Genes: 469616.3.2120_7.peg

3. dihydropteroate synthase, EC 2.5.1.15
   2-Amino-4-hydroxy-6-hydroxymethyl-7,8-dihydropteridine + 4-Aminobenzoate => Dihydropteroate + H2O  (cytosol)
   Genes: 469616.3.peg.2121

4. dihydrofolate synthase, EC 6.3.2.12
   ATP + Dihydropteroate + L-glutamate => ADP + 7,8-Dihydrofolate + H+ + phosphate  (cytosol)
   Genes: 469616.3.923_11_19.peg

5. dihydrofolate reductase, EC 1.5.1.3
   7,8-Dihydrofolate + NADP+ <=> Folate + NADPH  (cytosol)
   Genes: 469616.3.peg.630

6. Dihydrofolate Reductase, EC 1.5.1.3
   7,8-Dihydrofolate + H+ + NADPH <=> NADP+ + 5,6,7,8-Tetrahydrofolate  (cytosol)
   Genes: 469616.3.630_12.peg

7. TetrahydrofolateL-glutamate gamma-ligase (ADP-forming), EC 6.3.2.17
   ATP + L-glutamate + 5,6,7,8-Tetrahydrofolate => ADP + H+ + phosphate + Tetrahydrofolyl-[Glu](2)  (cytosol)
   Genes: 469616.3.923_11_19.peg

8. Formate-Tetrahydrofolate Ligase, EC 6.3.2.17
   ATP + Formate + 5,6,7,8-Tetrahydrofolate => 10-Formyltetrahydrofolate + ADP + phosphate  (cytosol)
   Genes: 469616.3.peg.1386

9. Folylpolyglutamate Synthetase (10Fthf), EC 6.3.2.17
   10-Formyltetrahydrofolate + ATP + 4 L-glutamate => 10-formyltetrahydrofolate-[Glu](5) + ADP + 3 H2O + H+ + phosphate  (cytosol)
   Genes: 469616.3.peg.923

10. Methenyltetrahydrofolate Cyclohydrolase, EC 3.5.4.9
   H2O + 5,10-Methenyltetrahydrofolate <=> 10-Formyltetrahydrofolate + H+  (cytosol)
   Genes: 469616.3.peg.1386 or 469616.3.peg.1989

11. 2-amino-4-hydroxy-6-hydroxymethyldihydropteridine diphosphokinase, EC 2.7.6.3
   2-Amino-4-hydroxy-6-hydroxymethyl-7,8-dihydropteridine + ATP => 2-Amino-4-hydroxy-6-hydroxymethyl-7,8-dihydropteridine diphosphate + AMP + H+  (cytosol)
   Genes: 469616.3.2120_7.peg

12. dihydropteroate synthase, EC 2.5.1.15
   2-Amino-4-hydroxy-6-hydroxymethyl-7,8-dihydropteridine diphosphate + 4-Aminobenzoate => Dihydropteroate + Diphosphate  (cytosol)
   Genes: 469616.3.2121.peg

13. Meso-diaminopimelate D-dehydrogenase, EC 1.4.1.16
   meso-2,6-Diaminoheptanedioate + H2O + NADP+ <=> H+ + L-2-Amino-6-oxopimelate + NADPH + Ammonium  (cytosol)
   Genes: 469616.3.1097.peg

14. Dihydroneopterin triphosphate pyrophosphatase, EC 3.6.1.-
   7,8-dihydroneopterin 3-triphosphate(4-) + H2O => Dihydroneopterin monophosphate + H+ + Diphosphate  (cytosol)

15. Dihydroneopterin monophosphate dephosphorylase, EC 3.6.1.-
   Dihydroneopterin monophosphate + H2O => Dihydroneopterin + phosphate  (cytosol)

16. 5-Formethyltetrahydrofolate Cyclo-Ligase, EC 6.3.3.2
   5-formyltetrahydrofolate(2-) + ATP => ADP + 5,10-Methenyltetrahydrofolate + phosphate  (cytosol)
   Genes: 469616.3.peg.1108

17. Methylenetetrahydrofolate Dehydrogenase (NADP), EC 1.5.1.5
   5,10-Methylenetetrahydrofolate + NADP+ <=> 5,10-Methenyltetrahydrofolate + NADPH  (cytosol)
   Genes: 469616.3.peg.1989

18. methylenetetrahydrofolate reductase NADPH2, EC 1.5.1.20
   5-Methyltetrahydrofolate + NADP+ <=> 2 H+ + 5,10-Methylenetetrahydrofolate + NADPH  (cytosol)
   Genes: 469616.3.peg.36

19. GTP 7, 8-8, 9-Dihydrolase, EC 3.5.4.16
   GTP + H2O => Formamidopyrimidine nucleoside triphosphate  (cytosol)
   Genes: 469616.3.peg.1764 or 469616.3.peg.2119

20. Formamidopyrimidine Nucleoside Triphosphate 7, 8-8, 9-Dihydrolase, EC 3.5.4.16
   Formamidopyrimidine nucleoside triphosphate + H2O => 2,5-Diaminopyrimidine nucleoside triphosphate + Formate + H+  (cytosol)
   Genes: 469616.3.peg.1764 or 469616.3.peg.2119

21. GTP 7, 8-8, 9-Dihydrolase, EC 3.5.4.16
   2,5-Diaminopyrimidine nucleoside triphosphate => 2,5-Diamino-6-(5-triphosphoryl-3,4-trihydroxy-2-oxopentyl)- amino-4-oxopyrimidine  (cytosol)
   Genes: 469616.3.peg.1764 or 469616.3.peg.2119

22. 2-Amino-4-Hydroxy-6- (Erythro-1, 2, 3-Trihydroxypropyl) Dihydropteridine Triphosphate 7, 8-8, 9-Dihydrolase, EC 3.5.4.16
   7,8-dihydroneopterin 3-triphosphate(4-) + H2O => 2,5-Diamino-6-(5-triphosphoryl-3,4-trihydroxy-2-oxopentyl)- amino-4-oxopyrimidine  (cytosol)
   Genes: 469616.3.peg.1764 or 469616.3.peg.2119

Subsystem: Folate metabolism